Organism: Lactuca sativa
Source: MapMan bin assignment (PLAZA 5.0)

Genes assigned to this bin (28):
Lsat_1_v5_gn_1_105761 Lsat_1_v5_gn_1_66881 Lsat_1_v5_gn_1_69221 Lsat_1_v5_gn_2_118301 Lsat_1_v5_gn_2_1300 Lsat_1_v5_gn_2_23581 Lsat_1_v5_gn_2_24101 Lsat_1_v5_gn_2_34361 Lsat_1_v5_gn_3_102761 Lsat_1_v5_gn_3_131281 Lsat_1_v5_gn_3_32621 Lsat_1_v5_gn_4_43261 Lsat_1_v5_gn_5_178981 Lsat_1_v5_gn_5_2120 Lsat_1_v5_gn_5_41561 Lsat_1_v5_gn_8_110800 Lsat_1_v5_gn_8_117760 Lsat_1_v5_gn_8_118960 Lsat_1_v5_gn_8_144020 Lsat_1_v5_gn_8_5000 Lsat_1_v5_gn_8_80801 Lsat_1_v5_gn_8_89001 Lsat_1_v5_gn_9_17380 Lsat_1_v5_gn_9_17400 Lsat_1_v5_gn_9_41400
Lsat_1_v5_gn_9_47020 Lsat_1_v5_gn_9_52620 Lsat_1_v5_gn_9_76560

MapMan bin: Protein modification > protein folding > protein folding catalyst (FKBP)
Identifier: 18.13.2
Parent bin: Protein modification > protein folding
